Sulfate assimilation in Sugiyamaella lignohabitans

Class: Sulfur metabolism. Proteins placed by automatic annotation (unreviewed entries).

Member: sulfate adenylyltransferase (EC 2.7.7.4); adenylyl-sulfate kinase (EC 2.7.1.25). Genes: MET3 (AWJ20_2785, A0A167FDH6)
  sulfate + ATP + H(+) = adenosine 5'-phosphosulfate + diphosphate [RHEA:18133]
  adenosine 5'-phosphosulfate + ATP = 3'-phosphoadenylyl sulfate + ADP + H(+) [RHEA:24152]
